Cell wall organisation > sporopollenin
Zea mays, MapMan bin assignment (MapMan store resource 537)

Identifier: 21.8
Parent bin: Cell wall organisation
Child terms with annotated genes: Cell wall organisation > sporopollenin > biosynthesis (10); Cell wall organisation > sporopollenin > export (2); Cell wall organisation > sporopollenin > exine wall formation (3)

Cell wall organisation > sporopollenin > biosynthesis (10):
LOC100191749, LOC100283944, LOC100283134, LOC103643406, LOC542650, LOC103639542, Zm00001d039274, LOC100279834, LOC100192519, LOC100284244

Cell wall organisation > sporopollenin > export (2):
- LOC100285145 (ABC transporter-like protein)
- LOC103627145 (uncharacterized LOC103627145)

Cell wall organisation > sporopollenin > exine wall formation (3):
LOC100278212, LOC103648029, LOC103645720
